Organism: Marinobacter vulgaris. Proteins placed by automatic annotation (unreviewed entries).

Sub-pathway: (S)-tetrahydrodipicolinate from L-aspartate
Step 1 of 4: aspartate kinase (EC 2.7.2.4). Genes: DIT71_06540 (A0A2V3ZLB9)
  L-aspartate + ATP = 4-phospho-L-aspartate + ADP [RHEA:23776]
Step 2 of 4: aspartate-semialdehyde dehydrogenase (EC 1.2.1.11). Genes: asd (DIT71_08950, A0A2V3ZMG4)
  L-aspartate 4-semialdehyde + phosphate + NADP(+) = 4-phospho-L-aspartate + NADPH + H(+) [RHEA:24284]
Step 3 of 4: 4-hydroxy-tetrahydrodipicolinate synthase (EC 4.3.3.7). Genes: dapA (DIT71_09510, A0A2V3ZJN2)
  L-aspartate 4-semialdehyde + pyruvate = (2S,4S)-4-hydroxy-2,3,4,5-tetrahydrodipicolinate + H2O + H(+) [RHEA:34171]
Step 4 of 4: 4-hydroxy-tetrahydrodipicolinate reductase (EC 1.17.1.8). Genes: dapB (DIT71_01895, A0A2V3ZSG8)
  (S)-2,3,4,5-tetrahydrodipicolinate + NADP(+) + H2O = (2S,4S)-4-hydroxy-2,3,4,5-tetrahydrodipicolinate + NADPH + H(+) [RHEA:35331]
  (S)-2,3,4,5-tetrahydrodipicolinate + NAD(+) + H2O = (2S,4S)-4-hydroxy-2,3,4,5-tetrahydrodipicolinate + NADH + H(+) [RHEA:35323]

Sub-pathway: LL-2,6-diaminopimelate from (S)-tetrahydrodipicolinate (succinylase route)
Step 1 of 3: 2,3,4,5-tetrahydropyridine-2,6-dicarboxylate N-succinyltransferase (EC 2.3.1.117). Genes: dapD (DIT71_16385, A0A2V3ZGX7)
  (S)-2,3,4,5-tetrahydrodipicolinate + succinyl-CoA + H2O = (S)-2-succinylamino-6-oxoheptanedioate + CoA [RHEA:17325]
Step 3 of 3: succinyl-diaminopimelate desuccinylase (EC 3.5.1.18). Genes: dapE (DIT71_16390, A0A2V3ZH62)
  N-succinyl-(2S,6S)-2,6-diaminopimelate + H2O = (2S,6S)-2,6-diaminopimelate + succinate [RHEA:22608]

Sub-pathway: DL-2,6-diaminopimelate from LL-2,6-diaminopimelate
Step 1 of 1: diaminopimelate epimerase (EC 5.1.1.7). Genes: dapF (DIT71_03435, A0A2V3ZSE7)
  (2S,6S)-2,6-diaminopimelate = meso-2,6-diaminopimelate [RHEA:15393]

Sub-pathway: L-lysine from DL-2,6-diaminopimelate
Step 1 of 1: diaminopimelate decarboxylase (EC 4.1.1.20). Genes: lysA (DIT71_03440, A0A2V3ZM89)
  meso-2,6-diaminopimelate + H(+) = L-lysine + CO2 [RHEA:15101]

Pathway: L-lysine biosynthesis via DAP pathway (amino-acid biosynthesis) in Marinobacter vulgaris.
